Pathway: RNA degradation - Granulicella mallensis
KEGG pathway gma03018
Organism: Granulicella mallensis (Prokaryotes > Bacteria > Acidobacteriota > Granulicella)
The steps and any description are KEGG's general ones. This genome's genes are matched to them by orthology.
Class: Genetic Information Processing > Folding, sorting and degradation

[Genes]
- AciX8_3928: ribonuclease, Rne/Rng family [K08300; EC 3.1.26.12]
- AciX8_1413: enolase [K01689; EC 4.2.1.11]
- AciX8_3057: polyribonucleotide nucleotidyltransferase [K00962; EC 2.7.7.8]
- AciX8_4805: DEAD/DEAH box helicase domain protein [K11927; EC 5.6.2.7]
- AciX8_4337: ribonuclease R [K12573; EC 3.1.13.1]
- AciX8_2373: ATP-dependent DNA helicase, RecQ family [K03654; EC 5.6.2.4]
- AciX8_1198: transcription termination factor Rho [K03628]
- AciX8_3704: beta-lactamase domain protein [K12574; EC 3.1.-.-]
- AciX8_0486: Fe-S protein assembly chaperone HscA [K04043]
- AciX8_1665: chaperone protein DnaK [K04043]
- AciX8_1865: chaperonin GroEL [K04077; EC 5.6.1.7]
- AciX8_1894: Like-Sm ribonucleoprotein core [K03666]
- AciX8_2034: RNA chaperone Hfq [K03666]
- AciX8_1365: polyphosphate kinase 1 [K00937; EC 2.7.4.1]
- AciX8_0194: polynucleotide adenylyltransferase/metal dependent phosphohydrolase [K00974; EC 2.7.7.72, 3.1.3.-, 3.1.4.-]
